Entner-Doudoroff pathway in Franzmannia pantelleriensis

Class: Carbohydrate metabolism. Proteins placed by automatic annotation (unreviewed entries).

Member: phosphogluconate dehydratase (EC 4.2.1.12). Genes: edd (SAMN05192555_102151, A0A1G9GHZ5)
  6-phospho-D-gluconate = 2-dehydro-3-deoxy-6-phospho-D-gluconate + H2O [RHEA:17277]
